# Npnt complex 2
Organism: Danio rerio

Receptors in cell-cell communication lists:
- ITGA8_ITGB1: listed by CellChatDB; NPNT signalling; ecm-receptor; KEGG: mmu04512